Path2Models BMID000000141097: Benzoate degradation
Organism: Haloarcula marismortui (strain ATCC 43049 / DSM 3752 / JCM 8966 / VKM B-1809)
13 reactions and 20 genes.
The model assigns no subsystems; reactions are grouped by the KEGG pathway of their KEGG reaction, so a group may be only a fragment of its pathway. Arrows are two-way because the pipeline did not curate directions.

1. Acetyl-CoA:acetyl-CoA C-acetyltransferase, EC 2.3.1.16, 2.3.1.9
   CoA + acetoacetyl-CoA(4-) <-> 2 acetyl-CoA(4-)  (intracellular)
   Genes: RR_RS07985 [rrnAC0896] or RR_RS16545 [rrnAC2815] or RR_RS19530 [rrnAC3497] or RR_RS20720 [rrnB0240] or RR_RS20730 [rrnB0242] or RR_RS21005 [rrnB0309]

2. Succinyl-CoA:acetyl-CoA C-acyltransferase, EC 2.3.1.-, 2.3.1.16, 2.3.1.174
   CoA + 3-oxoadipyl-CoA(5-) <-> acetyl-CoA(4-) + succinyl-CoA(5-)  (intracellular)
   Genes: RR_RS08130 [rrnAC0929]

3. acetaldehyde:NAD+ oxidoreductase (CoA-acetylating), EC 1.2.1.10
   H(+) + NADH(2-) + acetyl-CoA(4-) <-> CoA + acetaldehyde + NAD(+)  (intracellular)
   Genes: MetaCyc_GJDH_2728_MONOMER

4. benzene,NADH:oxygene 1,2-oxidoreductase, EC 1.14.12.3
   H(+) + NADH(2-) + benzene + dioxygen <-> cis-1,2-dihydrobenzene-1,2-diol + NAD(+)  (intracellular)
   Genes: RR_RS07145 [rrnAC0717]

5. 4-hydroxybenzoate,NADH:oxygen oxidoreductase (3-hydroxylating), EC 1.14.13.33
   H2O + 3,4-dihydroxybenzoate + NAD(+) <-> H(+) + NADH(2-) + 4-hydroxybenzoate + dioxygen  (intracellular)
   Genes: RR_RS05630 [rrnAC0359] or RR_RS06900 [rrnAC0657]

6. 4-hydroxybenzoate,NADPH:oxygen oxidoreductase (3-hydroxylating), EC 1.14.13.2, 1.14.13.33
   H2O + 3,4-dihydroxybenzoate + NADP(+) <-> H(+) + 4-hydroxybenzoate + dioxygen + NADPH  (intracellular)
   Genes: RR_RS05630 [rrnAC0359] or RR_RS06900 [rrnAC0657] or MetaCyc_GJDH_324_MONOMER or MetaCyc_GJDH_583_MONOMER

7. R05078, EC 4.2.1.-
   H2O + 4-Methylene-2-oxoglutarate <-> 4-hydroxy-4-methyl-2-oxoglutarate(2-)  (intracellular)
   Genes: RR_RS16790 [rrnAC2874]

8. R05601, EC 4.2.1.-
   H2O + 2,3-didehydropimeloyl-CoA <-> 3-hydroxypimeloyl-CoA(5-)  (intracellular)
   Genes: RR_RS16790 [rrnAC2874]

9. (S)-3-Hydroxybutanoyl-CoA:NADP+ oxidoreductase, EC 1.1.1.157, 1.1.1.35
   H(+) + acetoacetyl-CoA(4-) + NADPH <-> (S)-3-hydroxybutanoyl-CoA(4-) + NADP(+)  (intracellular)
   Genes: RR_RS07405 [rrnAC0771] or RR_RS20715 [rrnB0238] or RR_RS08840 [rrnAC1083]

10. (S)-3-Hydroxybutanoyl-CoA hydro-lyase, EC 4.2.1.-, 4.2.1.116, 4.2.1.17, 4.2.1.55
   H2O + crotonoyl-CoA(4-) <-> (S)-3-hydroxybutanoyl-CoA(4-)  (intracellular)
   Genes: RR_RS08840 [rrnAC1083]

11. 4-Carboxymuconolactone carboxy-lyase, EC 4.1.1.44
   H(+) + 2-(carboxylatomethyl)-5-oxo-2,5-dihydro-2-furoate(2-) <-> CO(2) + 5-oxo-4,5-dihydro-2-furylacetate  (intracellular)
   Genes: MetaCyc_GJDH_2310_MONOMER

12. 4-carboxymethylbut-3-en-4-olide enol-lactonohydrolase, EC 3.1.1.24
   H2O + 5-oxo-4,5-dihydro-2-furylacetate <-> H(+) + 3-oxoadipate  (intracellular)
   Genes: MetaCyc_GJDH_2310_MONOMER or MetaCyc_GJDH_507_MONOMER

13. Glutaconyl-1-CoA carboxy-lyase, EC 1.3.8.6, 4.1.1.70
   H(+) + trans-glutaconyl-CoA <-> CO(2) + crotonoyl-CoA(4-)  (intracellular)
   Genes: MetaCyc_GJDH_1782_MONOMER